L-leucine biosynthesis in Deinococcus indicus

Class: Amino-acid biosynthesis. Proteins placed by automatic annotation (unreviewed entries).

Sub-pathway: L-leucine from 3-methyl-2-oxobutanoate
Step 1 of 4: 2-isopropylmalate synthase (EC 2.3.3.13). Genes: leuA (CBQ26_04535, A0A246BQP0)
  3-methyl-2-oxobutanoate + acetyl-CoA + H2O = (2S)-2-isopropylmalate + CoA + H(+) [RHEA:21524]
Step 2 of 4: 3-isopropylmalate dehydratase (EC 4.2.1.33). Genes: leuD (CBQ26_17245, A0A246BF29), leuC (CBQ26_17260, A0A246BF31), leuC (CBQ26_06585, A0A246BQF8)
  (2R,3S)-3-isopropylmalate = (2S)-2-isopropylmalate [RHEA:32287]
Step 3 of 4: 3-isopropylmalate dehydrogenase (EC 1.1.1.85). Genes: leuB (CBQ26_17240, A0A246BG11)
  (2R,3S)-3-isopropylmalate + NAD(+) = 4-methyl-2-oxopentanoate + CO2 + NADH [RHEA:32271]
Step 4 of 4: branched-chain-amino-acid transaminase (EC 2.6.1.42). Genes: CBQ26_18375 (A0A246BFM3)
  L-valine + 2-oxoglutarate = 3-methyl-2-oxobutanoate + L-glutamate [RHEA:24813]
  L-leucine + 2-oxoglutarate = 4-methyl-2-oxopentanoate + L-glutamate [RHEA:18321]
  L-isoleucine + 2-oxoglutarate = (S)-3-methyl-2-oxopentanoate + L-glutamate [RHEA:24801]
